1,6-anhydro-N-acetylmuramate degradation in Pseudomonas wadenswilerensis

Class: Amino-sugar metabolism. Proteins placed by automatic annotation (unreviewed entries).

Member: anhydro-N-acetylmuramic acid kinase (EC 2.7.1.170). Genes: anmK (CCOS864_00641, A0A380SU11)
  1,6-anhydro-N-acetyl-beta-muramate + ATP + H2O = N-acetyl-D-muramate 6-phosphate + ADP + H(+) [RHEA:24952]
